Organism: Hirsutella minnesotensis 3608. Proteins placed by automatic annotation (unreviewed entries).

Other members. Genes: HIM_06247 (A0A0F7ZZL6)

Pathway: protein lipoylation via exogenous pathway (protein modification) in Hirsutella minnesotensis 3608.
